Pathway: Phosphonate and phosphinate metabolism - Struthio camelus australis (South African ostrich)
KEGG pathway scam00440
Organism: Struthio camelus australis (South African ostrich) (Eukaryotes > Animals > Birds > Palaeognathae)
The steps and any description are KEGG's general ones. This genome's genes are matched to them by orthology.
Class: Metabolism > Metabolism of other amino acids

[Reactions]
2-Aminoethylphosphonate => CMP-2-aminoethylphosphonate. CTP + 2-Aminoethylphosphonate <=> Diphosphate + CMP-2-aminoethylphosphonate (R04247, EC 2.7.7.14). Catalysed by ethanolamine-phosphate cytidylyltransferase: PCYT2 (104140189).
CMP-2-aminoethylphosphonate => Diacylglyceryl-2-aminoethylphosphonate. CMP-2-aminoethylphosphonate + 1,2-Diacyl-sn-glycerol <=> CMP + Diacylglyceryl-2-aminoethylphosphonate (R04920, EC 2.7.8.1). Catalysed by ethanolaminephosphotransferase: 104149459, EPT1 (104140731); choline/ethanolamine phosphotransferase: CEPT1 (104139248).
N-Trimethyl-2-aminoethylphosphonate => CMP-N-trimethyl-2-aminoethylphosphonate. CTP + N-Trimethyl-2-aminoethylphosphonate <=> Diphosphate + CMP-N-trimethyl-2-aminoethylphosphonate (R02590, EC 2.7.7.15). Catalysed by choline-phosphate cytidylyltransferase: PCYT1A (104148807), PCYT1B (104137998).
CMP-N-trimethyl-2-aminoethylphosphonate => Diacylglyceryl-N-trimethyl-2-aminoethylphosphonate. CMP-N-trimethyl-2-aminoethylphosphonate + 1,2-Diacyl-sn-glycerol <=> CMP + Diacylglyceryl-N-trimethyl-2-aminoethylphosphonate (R04922, EC 2.7.8.2). Catalysed by diacylglycerol cholinephosphotransferase: CHPT1 (104147400); choline/ethanolamine phosphotransferase: CEPT1.
